MapMan bin: Vesicle trafficking > post-Golgi trafficking > vesicle tethering > RAB-GTPase activities > A-class RAB GTPase
Species: Secale cereale
Database: MapMan bin assignment (PLAZA 5.0)
Identifier: 22.3.4.1.1
Parent bin: Vesicle trafficking > post-Golgi trafficking > vesicle tethering > RAB-GTPase activities

Genes assigned to this bin (17):
GWHGASIY017833, GWHGASIY029592, GWHGASIY027394, GWHGASIY000971, GWHGASIY015946, GWHGASIY040119, GWHGASIY039365, GWHGASIY001678, GWHGASIY005073, GWHGASIY016646, GWHGASIY025768, GWHGASIY039366, GWHGASIY000223, GWHGASIY015491, GWHGASIY001702, GWHGASIY020077, GWHGASIY007711
